A KEGG organism pathway
Organism: Pteronotus mesoamericanus (Parnell's mustached bat) (Eukaryotes > Animals > Mammals > Chiroptera)
Derived from the reference map by orthology, which does not show that the pathway is active here.

Reaction sequence 1:
1. [Protein]-L-serine => (Xyl)1 (Ser)1. UDP-D-xylose + [Protein]-L-serine <=> UDP + G00154 (R05925, EC 2.4.2.26). Catalysed by protein xylosyltransferase: XYLT2 (129080138), XYLT1 (129083716).
2. (Xyl)1 (Ser)1 => (Gal)1 (Xyl)1 (Ser)1. UDP-D-galactose + G00154 <=> UDP + G00155 (R05926, EC 2.4.1.133). Catalysed by xylosylprotein 4-beta-galactosyltransferase: B4GALT7 (129066724).
3. (Gal)1 (Xyl)1 (Ser)1 => (Gal)2 (Xyl)1 (Ser)1. UDP-D-galactose + G00155 <=> UDP + G00156 (R05927, EC 2.4.1.134). Catalysed by galactosylxylosylprotein 3-beta-galactosyltransferase: B3GALT6 (129079267).
4. (Gal)2 (Xyl)1 (Ser)1 => (Gal)2 (GlcA)1 (Xyl)1 (Ser)1. UDP-D-glucuronate + G00156 <=> UDP + G00157 (R05928, EC 2.4.1.135). Catalysed by galactosylgalactosylxylosylprotein 3-beta-glucuronosyltransferase 3: B3GAT3 (129068435).

Reaction sequence 2:
1. (Gal)2 (GlcA)1 (Xyl)1 (Ser)1 => (Gal)2 (GalNAc)1 (GlcA)1 (Xyl)1 (Ser)1. UDP-N-acetyl-D-galactosamine + G00157 <=> UDP + G00158 (R05929, EC 2.4.1.174). Catalysed by chondroitin sulfate N-acetylgalactosaminyltransferase 1/2: CSGALNACT1 (129064775), CSGALNACT2 (129073177).
2. (Gal)2 (GalNAc)1 (GlcA)1 (Xyl)1 (Ser)1 => (Gal)2 (GalNAc)1 (GlcA)2 (Xyl)1 (Ser)1. UDP-D-glucuronate + G00158 <=> UDP + G00159 (R05931, EC 2.4.1.226). Catalysed by chondroitin polymerizing factor: CHPF (129080318); chondroitin polymerizing factor 2: CHPF2 (129086759); chondroitin sulfate synthase: CHSY1 (129061240), CHSY3 (129066708).
3. (Gal)2 (GalNAc)1 (GlcA)2 (Xyl)1 (Ser)1 => (Gal)2 (GalNAc)2 (GlcA)2 (Xyl)1 (Ser)1. UDP-N-acetyl-D-galactosamine + G00159 <=> UDP + G00160 (R05932, EC 2.4.1.175). Catalysed by chondroitin polymerizing factor: CHPF; chondroitin sulfate synthase: CHSY1, CHSY3.

Further reactions:
* Chondroitin <=> Dermatan (R04104, EC 5.1.3.19). Catalysed by chondroitin-glucuronate 5-epimerase: DSE (129067719), DSEL (129078917).

Other genes on the map:
* CHST11 (129071365): chondroitin 4-sulfotransferase 11 [K01017; EC 2.8.2.5]
* CHST3 (129069904): chondroitin 6-sulfotransferase 3 [K01020; EC 2.8.2.17]
* UST (129067832): dermatan/chondrotin sulfate uronyl 2-O-sulfotransferase UST [K03193; EC 2.8.2.-]
* CHST12 (129064068): chondroitin 4-sulfotransferase 12 [K04742; EC 2.8.2.5]
* CHST7 (129065244): chondroitin 6-sulfotransferase 7 [K04743; EC 2.8.2.17]
* CHST13 (129081754): chondroitin 4-sulfotransferase 13 [K07779; EC 2.8.2.5]
* CHST14 (129064065): dermatan 4-sulfotransferase 1 [K08105; EC 2.8.2.35]
* CHST15 (129077240): N-acetylgalactosamine 4-sulfate 6-O-sulfotransferase [K08106; EC 2.8.2.33]

Name of this pathway: Glycosaminoglycan biosynthesis - chondroitin sulfate / dermatan sulfate - Pteronotus mesoamericanus (Parnell's mustached bat)
KEGG pathway ppam00532
Class: Metabolism > Glycan biosynthesis and metabolism

Modules complete in this genome:
* Glycosaminoglycan biosynthesis, linkage tetrasaccharide (M00057)
* Glycosaminoglycan biosynthesis, chondroitin sulfate backbone (M00058)
